Nucleotide Salvage Pathway in Pseudomonas citronellolis SJTE 3
Subsystem of EMBL GEMs Pseudomonas citronellolis SJTE 3, a genome-scale metabolic model of Pseudomonas citronellolis SJTE 3. It holds 93 reactions and 73 genes.
The model file names no subsystems; reactions are grouped by the subsystem or pathway that their identifiers have in BiGG, VMH, KEGG or MetaCyc, so a group may be only a fragment of its pathway.

reaction | equation | compartment | EC | gene rule | PMID
ADK1: Adenylate kinase | AMP + ATP <=> 2 ADP | cytosol | 2.7.4.3 | adk | -
ADNCYC: Adenylate cyclase | ATP => CAMP + Diphosphate | cytosol | 4.6.1.1 | WP_058071231.1 or WP_064584848.1 | -
PDE1: 3',5'-cyclic-nucleotide phosphodiesterase | CAMP + H2O => AMP + H+ | cytosol | 3.1.4.53 | WP_043319078.1 or WP_064581590.1 or WP_064583554.1 or WP_064584687.1 | -
AMPN: AMP nucleosidase | AMP + H2O => Adenine + Alpha-D-Ribose 5-phosphate | cytosol | 3.2.2.4 | amn | -
ADD: Adenine deaminase | Adenine + H+ + H2O => Hypoxanthine + Ammonium | cytosol | 3.5.4.2 | WP_064583150.1 | -
HXAND: Hypoxanthine dehydrogenase | H2O + Hypoxanthine + NAD+ => H+ + NADH + Xanthine | cytosol | 1.17.1.4 | WP_064584477.1 or WP_064584479.1 or (WP_064583570.1 and WP_064583571.1) | -
XAND: Xanthine dehydrogenase | H2O + NAD+ + Xanthine => H+ + NADH + Urate | cytosol | 1.17.1.4 | WP_064584477.1 or WP_064584479.1 or (WP_064583570.1 and WP_064583571.1) | -
XPPT: Xanthine phosphoribosyltransferase | 5-Phospho-alpha-D-ribose 1-diphosphate + Xanthine => Diphosphate + Xanthosine 5'-phosphate | cytosol | 2.4.2.8 | PcP3B5_RS29375 | -
NTD10: 5'-nucleotidase (XMP) | H2O + Xanthosine 5'-phosphate => Phosphate + Xanthosine | cytosol | 3.1.3.5 | WP_064583455.1 or WP_064584062.1 | -
HXPRT: Hypoxanthine phosphoribosyltransferase (Hypoxanthine) | Hypoxanthine + 5-Phospho-alpha-D-ribose 1-diphosphate => IMP + Diphosphate | cytosol | 2.4.2.8 | WP_009615834.1 | -
NTD11: 5'-nucleotidase (IMP) | H2O + IMP => Inosine + Phosphate | cytosol | 3.1.3.5 | WP_064583455.1 or WP_064584062.1 | -
INSK: Insosine kinase | ATP + Inosine => ADP + H+ + IMP | cytosol | 2.7.1.73 | - | -
PUNP6: Purine-nucleoside phosphorylase (Deoxyinosine) | Deoxyinosine + Phosphate <=> 2-Deoxy-D-ribose 1-phosphate + Hypoxanthine | cytosol | 2.4.2.4 | - | -
TMDPP: Thymidine phosphorylase | Phosphate + Thymidine <=> 2-Deoxy-D-ribose 1-phosphate + Thymine | cytosol | 2.4.2.4 | - | -
ADPT: Adenine phosphoribosyltransferase | Adenine + 5-Phospho-alpha-D-ribose 1-diphosphate => AMP + Diphosphate | cytosol | 2.4.2.8 | WP_009622831.1 | -
AP4AS: Ap4A synthetase | 2 ATP + H+ => P1,P4-Bis(5'-adenosyl) tetraphosphate + Diphosphate | cytosol | 2.7.7 | - | -
AP4AH: Ap4A hydrolase | P1,P4-Bis(5'-adenosyl) tetraphosphate + H2O => 2 ADP + 2 H+ | cytosol | 3.6.1.41 | WP_043267824.1 or WP_064581817.1 | -
ATPHs: ATP amine hydrolysis (spontaneous) | ATP + H+ + H2O => ITP + Ammonium | cytosol | 3.5.4.18 | none (spontaneous) | -
ADK4: Adentylate kinase (ITP) | AMP + ITP <=> ADP + IDP | cytosol | - | - | -
NTP10: Nucleoside-triphosphatase (ITP) | H2O + ITP => H+ + IDP + Phosphate | cytosol | 3.6.1.5 | rsgA | -
NTPP9: Nucleoside triphosphate pyrophosphorylase (itp) | H2O + ITP => H+ + IMP + Diphosphate | cytosol | 3.6.1.8 | rdgB | -
CSND: Cytosine deaminase | Cytosine + H+ + H2O => Ammonium + Uracil | cytosol | 3.5.4.1 | WP_064584221.1 or WP_082936847.1 | -
PYROX: Pyrimidine oxygenase | H+ + NADH + O2 + Uracil => NAD+ + Ureidoacrylate peracid | cytosol | - | (WP_043314758.1 and WP_064583441.1) or (WP_043314758.1 and WP_064583454.1) | -
URACPAH: Peroxyureidoacrylate hydrolase | H2O + Ureidoacrylate peracid => Carbamate + H+ + Peroxyaminoacrylate | cytosol | 3.5.1.110 | WP_064582722.1 | -
CBMD: Carbamate deaminase | Carbamate + 2 H+ => CO2 + Ammonium | cytosol | 4.2.1.104 | none (spontaneous) | -
POAACR: Peroxyaminoacrylate reductase | NADH + Peroxyaminoacrylate => 3-Aminoacrylate + H2O + NAD+ | cytosol | - | WP_043316206.1 | -
3AMACHYD: 3-aminoacrylate hydrolase | 3-Aminoacrylate + H+ + H2O => Malonate semialdehyde + Ammonium | cytosol | 3.5.1.- | PcP3B5_RS01035 | -
UPPRT: Uracil phosphoribosyltransferase | 5-Phospho-alpha-D-ribose 1-diphosphate + Uracil => Diphosphate + UMP | cytosol | 2.4.2.9 | pyrR or upp or PcP3B5_RS16350 | -
NTD2: 5'-nucleotidase (UMP) | H2O + UMP => Phosphate + Uridine | cytosol | 3.1.3.5 | WP_064583455.1 or WP_064584062.1 or WP_064584224.1 or WP_064584852.1 | -
URIK1: Uridine kinase  ATPUridine | ATP + Uridine => ADP + H+ + UMP | cytosol | 2.7.1.48 | - | -
UMPK: UMP kinase | ATP + UMP <=> ADP + UDP | cytosol | 2.7.4.4 | pyrH or WP_064582401.1 | -
CYTK1: Cytidylate kinase (CMP) | ATP + CMP <=> ADP + CDP | cytosol | 2.7.4.25 | WP_064582401.1 | -
NDPK3: Nucleoside-diphosphate kinase (ATP:CDP) | ATP + CDP <=> ADP + CTP | cytosol | 2.7.4.6 | ndk | -
NTP5: Nucleoside-triphosphatase (CTP) | CTP + H2O => CDP + H+ + Phosphate | cytosol | 3.6.1.5 | rsgA | -
RNDR3: Ribonucleoside-diphosphate reductase (CDP) | CDP + Reduced thioredoxin => DCDP + H2O + Oxidized thioredoxin | cytosol | 1.17.4.1 | trxA or WP_099049014.1 or (PcP3B5_RS20415 and PcP3B5_RS20410) | -
CYTK2: Cytidylate kinase (dCMP) | ATP + DCMP <=> ADP + DCDP | cytosol | 2.7.4.25 | WP_064582401.1 | -
NDPK7: Nucleoside-diphosphate kinase (ATP:dCDP) | ATP + DCDP <=> ADP + DCTP | cytosol | 2.7.4.6 | ndk | -
DCTPD: DCTP deaminase | DCTP + H+ + H2O => DUTP + Ammonium | cytosol | 3.5.4.13 | dcd | -
DUTPDP: DUTP diphosphatase | DUTP + H2O => DUMP + H+ + Diphosphate | cytosol | 3.6.1.23 | dut | -
NTD1: 5'-nucleotidase (dUMP) | DUMP + H2O => Deoxyuridine + Phosphate | cytosol | 3.1.3.89 | WP_064583455.1 or WP_064584224.1 or WP_064584852.1 | -
DURIK1: Deoxyuridine kinase (ATP:Deoxyuridine) | ATP + Deoxyuridine => ADP + DUMP + H+ | cytosol | 2.7.1.21 | - | -
TMDS: Thymidylate synthase | DUMP + 5,10-Methylenetetrahydrofolate => 7,8-Dihydrofolate + DTMP | cytosol | 2.1.1.45 | WP_043269572.1 or WP_064584911.1 | -
DTMPK: DTMP kinase | ATP + DTMP <=> ADP + DTDP | cytosol | 2.7.4.9 | WP_064582536.1 | -
NDPK4: Nucleoside-diphosphate kinase (ATP:dTDP) | ATP + DTDP <=> ADP + DTTP | cytosol | 2.7.4.6 | ndk | -
NTPP7: Nucleoside triphosphate pyrophosphorylase (dttp) | DTTP + H2O => DTMP + H+ + Diphosphate | cytosol | 3.6.1.19 | WP_064584118.1 | -
NTD5: 5'-nucleotidase (dTMP) | DTMP + H2O => Phosphate + Thymidine | cytosol | 3.1.3.89 | WP_064583455.1 or WP_064584062.1 or WP_064584224.1 or WP_064584852.1 | -
NDPK6: Nucleoside-diphosphate kinase (ATP:dUDP) | ATP + DUDP <=> ADP + DUTP | cytosol | 2.7.4.6 | ndk | -
NTPP3: Nucleoside triphosphate pyrophosphorylase (dctp) | DCTP + H2O => DCMP + H+ + Diphosphate | cytosol | 3.6.1.65 | WP_064584118.1 | -
NTD3: 5'-nucleotidase (dCMP) | DCMP + H2O => Deoxycytidine + Phosphate | cytosol | 3.1.3.89 | WP_064583455.1 or WP_064584062.1 | -
NTPP4: Nucleoside triphosphate pyrophosphorylase (ctp) | CTP + H2O => CMP + H+ + Diphosphate | cytosol | 3.6.1.8 | WP_064584118.1 | -
RNTR3: Ribonucleoside triphosphate reductase  CTP | CTP + Reduced thioredoxin => DCTP + H2O + Oxidized thioredoxin | cytosol | 1.17.4.2 | WP_064583521.1 | -
RNTR3c: Ribonucleoside-triphosphate reductase (CTP) (flavodoxin) | CTP + Flavodoxin (reduced) - obsolete => DCTP + H2O + Flavodoxin (oxidized) - obsolete | cytosol | - | - | -
DGUNC: Diguanylate cyclase | 2 GTP => 2 Diphosphate + Cyclic diguanosine monophosphate | cytosol | - | WP_009616385.1 or WP_009616530.1 or WP_009620450.1 or WP_009621745.1 or PcP3B5_RS06015 or WP_058487358.1 or WP_064581616.1 or WP_064581922.1 or WP_064582462.1 or WP_064583333.1 or WP_064583359.1 or WP_064583933.1 or WP_064584292.1 or WP_064584804.1 or WP_064584935.1 | -
GTPHs: GTP amine hydrolysis (spontaneous) | GTP + H+ + H2O => Ammonium + XTP | cytosol | - | none (spontaneous) | -
NTPP11: Nucleoside triphosphate pyrophosphorylase (xtp) | H2O + XTP => H+ + Diphosphate + Xanthosine 5'-phosphate | cytosol | 3.6.1.66 | rdgB | -
GUACYC: Guanylate cyclase | GTP => 3',5'-Cyclic GMP + Diphosphate | cytosol | 4.6.1.2 | WP_058071231.1 | -
PDE4: 3',5'-cyclic-nucleotide phosphodiesterase | 3',5'-Cyclic GMP + H2O => GMP + H+ | cytosol | 3.1.4.35 | WP_064581590.1 or WP_064583554.1 or WP_064584687.1 | -
GK1: Guanylate kinase (GMP:ATP) | ATP + GMP <=> ADP + GDP | cytosol | 2.7.4.8 | gmk | -
NTD9: 5'-nucleotidase (GMP) | GMP + H2O => Guanosine + Phosphate | cytosol | 3.1.3.5 | WP_064583455.1 or WP_064584062.1 | -
GSNK: Guanosine kinase | ATP + Guanosine => ADP + GMP + H+ | cytosol | 2.7.1.73 | - | -
GUAD: Guanine deaminase | Guanine + H+ + H2O => Ammonium + Xanthine | cytosol | 3.5.4.3 | WP_058071918.1 or WP_064583094.1 | -
GUAPRT: Guanine phosphoribosyltransferase | Guanine + 5-Phospho-alpha-D-ribose 1-diphosphate => GMP + Diphosphate | cytosol | 2.4.2.8 | WP_009615834.1 | -
LDGUNPD: Linear diguanylate phosphodiesterase | H2O + 5-Phosphoguanylyl(3->5)guanosine => 2 GMP + H+ | cytosol | - | - | -
NDPK1: Nucleoside-diphosphate kinase (ATP:GDP) | ATP + GDP <=> ADP + GTP | cytosol | 2.7.4.6 | ndk | -
NDPK2: Nucleoside-diphosphate kinase (ATP:UDP) | ATP + UDP <=> ADP + UTP | cytosol | 2.7.4.6 | ndk | -
NTPP8: Nucleoside triphosphate pyrophosphorylase (utp) | H2O + UTP => H+ + Diphosphate + UMP | cytosol | 3.6.1.8 | WP_064584118.1 | -
RNTR4: Ribonucleoside triphosphate reductase  UTP | Reduced thioredoxin + UTP => DUTP + H2O + Oxidized thioredoxin | cytosol | 1.17.4.2 | WP_064583521.1 | -
NNATr: Nicotinate-nucleotide adenylyltransferase | ATP + H+ + Nicotinate D-ribonucleotide <=> Deamino-NAD+ + Diphosphate | cytosol | 2.7.7.18 | WP_064581878.1 | -
NTD4: 5'-nucleotidase (CMP) | CMP + H2O => Cytidine + Phosphate | cytosol | 3.1.3.91 | WP_064583455.1 or WP_064584062.1 | -
CYTDK1: ATP:cytidine 5'-phosphotransferase | ATP + Cytidine => ADP + CMP + H+ | cytosol | 2.7.1.48 | - | -
NTD7: 5'-nucleotidase (AMP) | AMP + H2O => Adenosine + Phosphate | cytosol | 3.1.3.5 | WP_064583455.1 or WP_064584062.1 | -
ADA: Adenosine deaminase | Adenosine + H+ + H2O => Inosine + Ammonium | cytosol | 3.5.4.4 | WP_064581640.1 | -
NTP3: Nucleoside-triphosphatase (GTP) | GTP + H2O => GDP + H+ + Phosphate | cytosol | 3.6.5.6 | rsgA | -
NTPP2: Nucleoside triphosphate pyrophosphorylase (gtp) | GTP + H2O => GMP + H+ + Diphosphate | cytosol | 3.6.1.8 | WP_064582105.1 or WP_064584118.1 | -
NTPP6: Nucleoside triphosphate pyrophosphorylase (atp) | ATP + H2O => AMP + H+ + Diphosphate | cytosol | 3.6.1.8 | WP_064584118.1 | -
RNDR1: Ribonucleoside-diphosphate reductase (ADP) | ADP + Reduced thioredoxin => DADP + H2O + Oxidized thioredoxin | cytosol | 1.17.4.1 | trxA or WP_099049014.1 or (PcP3B5_RS20415 and PcP3B5_RS20410) | -
DADK: Deoxyadenylate kinase | ATP + DAMP <=> ADP + DADP | cytosol | 2.7.4.3 | adk or WP_043269303.1 | -
NDPK8: Nucleoside-diphosphate kinase (ATP:dADP) | ATP + DADP <=> ADP + DATP | cytosol | 2.7.4.6 | ndk | -
DATPHs: DATP amine hydrolysis (spontaneous) | DATP + H+ + H2O => DITP + Ammonium | cytosol | - | none (spontaneous) | -
NTPP10: Nucleoside triphosphate pyrophosphorylase (ditp) | DITP + H2O => DIMP + H+ + Diphosphate | cytosol | 3.6.1.66 | rdgB | -
NTD12: 5'-nucleotidase (dIMP) | DIMP + H2O => Deoxyinosine + Phosphate | cytosol | - | WP_064583455.1 | -
NTPP5: Nucleoside triphosphate pyrophosphorylase (datp) | DATP + H2O => DAMP + H+ + Diphosphate | cytosol | 3.6.1.19 | WP_064583494.1 or WP_064584118.1 | -
NTD6: 5'-nucleotidase (dAMP) | DAMP + H2O => Deoxyadenosine + Phosphate | cytosol | 3.1.3.89 | WP_064583455.1 or WP_064584062.1 | -
DADA: Deoxyadenosine deaminase | Deoxyadenosine + H+ + H2O => Deoxyinosine + Ammonium | cytosol | 3.5.4.4 | WP_064581640.1 | -
RNDR2: Ribonucleoside-diphosphate reductase (GDP) | GDP + Reduced thioredoxin => DGDP + H2O + Oxidized thioredoxin | cytosol | 1.17.4.1 | trxA or WP_099049014.1 or (PcP3B5_RS20415 and PcP3B5_RS20410) | -
DGK1: Deoxyguanylate kinase (dGMP:ATP) | ATP + DGMP <=> ADP + DGDP | cytosol | 2.7.4.8 | gmk | -
NDPK5: Nucleoside-diphosphate kinase (ATP:dGDP) | ATP + DGDP <=> ADP + DGTP | cytosol | 2.7.4.6 | ndk | -
NTPP1: Nucleoside triphosphate pyrophosphorylase (dgtp) | DGTP + H2O => DGMP + H+ + Diphosphate | cytosol | 3.6.1.19 | WP_064582105.1 or WP_064584118.1 | -
NTD8: 5'-nucleotidase (dGMP) | DGMP + H2O => Deoxyguanosine + Phosphate | cytosol | 3.1.3.89 | WP_064583455.1 or WP_064584062.1 | -
NTPTP1: Nucleoside triphosphate tripolyhydrolase | DGTP + H2O => Deoxyguanosine + Inorganic triphosphate | cytosol | 3.1.5.1 | WP_009621308.1 | -
RNDR4: Ribonucleoside-diphosphate reductase (UDP) | Reduced thioredoxin + UDP => DUDP + H2O + Oxidized thioredoxin | cytosol | 1.17.4.1 | trxA or WP_099049014.1 or (PcP3B5_RS20415 and PcP3B5_RS20410) | -
RNTR1: Ribonucleoside triphosphate reductase  ATP | ATP + Reduced thioredoxin => DATP + H2O + Oxidized thioredoxin | cytosol | 1.17.4.2 | WP_064583521.1 | -
RNTR2: Ribonucleoside triphosphate reductase  GTP | GTP + Reduced thioredoxin => DGTP + H2O + Oxidized thioredoxin | cytosol | 1.17.4.2 | WP_064583521.1 | -